Lipoic acid metabolism - Mycolicibacillus parakoreensis
KEGG pathway mpak00785
Organism: Mycolicibacillus parakoreensis (Prokaryotes > Bacteria > Actinomycetota > Mycolicibacillus)
The steps and any description are KEGG's general ones. This genome's genes are matched to them by orthology.
Only part of this genome's gene assignments is listed here.
Class: Metabolism > Metabolism of cofactors and vitamins

## Pyruvate oxidation, pyruvate => acetyl-CoA (module M00307, complete in this genome)
Step 1: Pyruvate + Thiamin diphosphate => 2-(alpha-Hydroxyethyl)thiamine diphosphate. Pyruvate + Thiamin diphosphate <=> 2-(alpha-Hydroxyethyl)thiamine diphosphate + CO2 (R00014, EC 1.2.4.1). Catalysed by pyruvate dehydrogenase E1 component: aceE (MIU77_06620).
Step 2: 2-(alpha-Hydroxyethyl)thiamine diphosphate + Enzyme N6-(lipoyl)lysine <=> [Dihydrolipoyllysine-residue acetyltransferase] S-acetyldihydrolipoyllysine + Thiamin diphosphate (R03270, EC 1.2.4.1). Catalysed by pyruvate dehydrogenase E1 component: aceE.
Step 3: [Dihydrolipoyllysine-residue acetyltransferase] S-acetyldihydrolipoyllysine => Acetyl-CoA + Enzyme N6-(dihydrolipoyl)lysine. Acetyl-CoA + Enzyme N6-(dihydrolipoyl)lysine <=> CoA + [Dihydrolipoyllysine-residue acetyltransferase] S-acetyldihydrolipoyllysine (R02569, EC 2.3.1.12). Catalysed by pyruvate dehydrogenase E2 component (dihydrolipoyllysine-residue acetyltransferase): sucB (MIU77_06805).
Alternative to steps 1-3: Pyruvate => Acetyl-CoA. Pyruvate + CoA + NAD+ <=> Acetyl-CoA + CO2 + NADH + H+ (R00209, EC 1.2.1.104). Catalysed by pyruvate dehydrogenase E1 component: aceE; dihydrolipoyl dehydrogenase: lpdA (MIU77_16265); pyruvate dehydrogenase E2 component (dihydrolipoyllysine-residue acetyltransferase): sucB.
Step 4: Enzyme N6-(dihydrolipoyl)lysine <=> Enzyme N6-(lipoyl)lysine. Enzyme N6-(dihydrolipoyl)lysine + NAD+ <=> Enzyme N6-(lipoyl)lysine + NADH + H+ (R07618, EC 1.8.1.4). Catalysed by dihydrolipoyl dehydrogenase: lpdA.

## Lipoic acid biosynthesis, plants and bacteria, octanoyl-ACP => dihydrolipoyl-E2/H (module M00881, complete in this genome)
Step 1: Octanoyl-[acp] => [Lipoyl-carrier protein E2]-N6-octanoyl-L-lysine. Octanoyl-[acp] + Lipoyl-carrier protein E2 <=> [Lipoyl-carrier protein E2]-N6-octanoyl-L-lysine + Acyl-carrier protein (R12427, EC 2.3.1.181). Catalysed by lipoyl(octanoyl) transferase: lipB (MIU77_06795).
Step 2: [Lipoyl-carrier protein E2]-N6-octanoyl-L-lysine => Enzyme N6-(dihydrolipoyl)lysine. [Lipoyl-carrier protein E2]-N6-octanoyl-L-lysine + [Fe-S] cluster scaffold protein carrying a [4Fe-4S]2+ cluster + 2 S-Adenosyl-L-methionine + 2 Reduced [2Fe-2S] ferredoxin + 8 H+ <=> Enzyme N6-(dihydrolipoyl)lysine + [Fe-S] cluster scaffold protein + 2 Hydrogen sulfide + 4 Fe2+ + 2 L-Methionine + 2 5'-Deoxyadenosine + 2 Oxidized [2Fe-2S] ferredoxin (R12423, EC 2.8.1.8). Catalysed by lipoyl synthase: lipA (MIU77_06790).
Step 3: From the substrate of step 1: Octanoyl-[acp] => [Glycine cleavage system H]-N6-octanoyl-L-lysine. Octanoyl-[acp] + Glycine cleavage system H <=> [Glycine cleavage system H]-N6-octanoyl-L-lysine + Acyl-carrier protein (R12428, EC 2.3.1.181). Catalysed by lipoyl(octanoyl) transferase: lipB.
Step 4: [Glycine cleavage system H]-N6-octanoyl-L-lysine => Dihydrolipoylprotein. [Glycine cleavage system H]-N6-octanoyl-L-lysine + [Fe-S] cluster scaffold protein carrying a [4Fe-4S]2+ cluster + 2 S-Adenosyl-L-methionine + 2 Reduced [2Fe-2S] ferredoxin + 8 H+ <=> Dihydrolipoylprotein + [Fe-S] cluster scaffold protein + 2 Hydrogen sulfide + 4 Fe2+ + 2 L-Methionine + 2 5'-Deoxyadenosine + 2 Oxidized [2Fe-2S] ferredoxin (R12424, EC 2.8.1.8). Catalysed by lipoyl synthase: lipA.

## Glycine cleavage system (module M00621, complete in this genome)
Step 1: Glycine + Lipoylprotein <=> [Protein]-S8-aminomethyldihydrolipoyllysine + CO2 (R03425, EC 1.4.4.2). Catalysed by glycine cleavage system P protein (glycine dehydrogenase): gcvP (MIU77_08415).
Step 2: [Protein]-S8-aminomethyldihydrolipoyllysine + Tetrahydrofolate <=> Dihydrolipoylprotein + 5,10-Methylenetetrahydrofolate + Ammonia (R04125, EC 2.1.2.10). Catalysed by glycine cleavage system T protein (aminomethyltransferase): gcvT (MIU77_06820).
Step 3: Dihydrolipoylprotein <=> Lipoylprotein. Dihydrolipoylprotein + NAD+ <=> Lipoylprotein + NADH + H+ (R03815, EC 1.8.1.4). Catalysed by dihydrolipoyl dehydrogenase: lpdA.
Step 4: From the substrate of step 2: Glycine + Tetrahydrofolate => Ammonia + 5,10-Methylenetetrahydrofolate. Glycine + Tetrahydrofolate + NAD+ <=> 5,10-Methylenetetrahydrofolate + Ammonia + CO2 + NADH + H+ (R01221, EC 1.4.1.27). Catalysed by glycine cleavage system P protein (glycine dehydrogenase): gcvP; dihydrolipoyl dehydrogenase: lpdA; glycine cleavage system T protein (aminomethyltransferase): gcvT; glycine cleavage system H protein: gcvH (MIU77_08440).

## Further reactions
Links Enzyme N6-(dihydrolipoyl)lysine + 2-Methylpropanoyl-CoA and [Dihydrolipoyllysine-residue (2-methylpropanoyl)transferase] S-(2-methylpropanoyl)dihydrolipoyllysine. 2-Methylpropanoyl-CoA + Enzyme N6-(dihydrolipoyl)lysine <=> CoA + [Dihydrolipoyllysine-residue (2-methylpropanoyl)transferase] S-(2-methylpropanoyl)dihydrolipoyllysine (R02662, EC 2.3.1.168). Catalysed by 2-oxoisovalerate dehydrogenase E2 component (dihydrolipoyl transacylase): MIU77_05685.
Links Enzyme N6-(dihydrolipoyl)lysine + (S)-2-Methylbutanoyl-CoA and [Dihydrolipoyllysine-residue (2-methylpropanoyl)transferase] S-(2-methylbutanoyl)dihydrolipoyllysine. (S)-2-Methylbutanoyl-CoA + Enzyme N6-(dihydrolipoyl)lysine <=> CoA + [Dihydrolipoyllysine-residue (2-methylpropanoyl)transferase] S-(2-methylbutanoyl)dihydrolipoyllysine (R03174, EC 2.3.1.168). Catalysed by 2-oxoisovalerate dehydrogenase E2 component (dihydrolipoyl transacylase): MIU77_05685.
Links Enzyme N6-(dihydrolipoyl)lysine + 3-Methylbutanoyl-CoA and [Dihydrolipoyllysine-residue (2-methylpropanoyl)transferase] S-(3-methylbutanoyl)dihydrolipoyllysine. 3-Methylbutanoyl-CoA + Enzyme N6-(dihydrolipoyl)lysine <=> CoA + [Dihydrolipoyllysine-residue (2-methylpropanoyl)transferase] S-(3-methylbutanoyl)dihydrolipoyllysine (R04097, EC 2.3.1.168). Catalysed by 2-oxoisovalerate dehydrogenase E2 component (dihydrolipoyl transacylase): MIU77_05685.
Links Thiamin diphosphate + 3-Methyl-2-oxobutanoic acid and 2-Methyl-1-hydroxypropyl-ThPP. 3-Methyl-2-oxobutanoic acid + Thiamin diphosphate <=> 2-Methyl-1-hydroxypropyl-ThPP + CO2 (R07599, EC 1.2.4.4). Catalysed by 2-oxoisovalerate dehydrogenase E1 component subunit alpha: pdhA (MIU77_05675).
Links 2-Methyl-1-hydroxypropyl-ThPP + Enzyme N6-(lipoyl)lysine and Thiamin diphosphate + [Dihydrolipoyllysine-residue (2-methylpropanoyl)transferase] S-(2-methylpropanoyl)dihydrolipoyllysine. 2-Methyl-1-hydroxypropyl-ThPP + Enzyme N6-(lipoyl)lysine <=> [Dihydrolipoyllysine-residue (2-methylpropanoyl)transferase] S-(2-methylpropanoyl)dihydrolipoyllysine + Thiamin diphosphate (R07600, EC 1.2.4.4). Catalysed by 2-oxoisovalerate dehydrogenase E1 component subunit alpha: pdhA.
Links Thiamin diphosphate + 4-Methyl-2-oxopentanoate and 3-Methyl-1-hydroxybutyl-ThPP. 4-Methyl-2-oxopentanoate + Thiamin diphosphate <=> 3-Methyl-1-hydroxybutyl-ThPP + CO2 (R07601, EC 1.2.4.4). Catalysed by 2-oxoisovalerate dehydrogenase E1 component subunit alpha: pdhA.
Links 3-Methyl-1-hydroxybutyl-ThPP + Enzyme N6-(lipoyl)lysine and Thiamin diphosphate + [Dihydrolipoyllysine-residue (2-methylpropanoyl)transferase] S-(3-methylbutanoyl)dihydrolipoyllysine. 3-Methyl-1-hydroxybutyl-ThPP + Enzyme N6-(lipoyl)lysine <=> [Dihydrolipoyllysine-residue (2-methylpropanoyl)transferase] S-(3-methylbutanoyl)dihydrolipoyllysine + Thiamin diphosphate (R07602, EC 1.2.4.4). Catalysed by 2-oxoisovalerate dehydrogenase E1 component subunit alpha: pdhA.
Links Thiamin diphosphate + (S)-3-Methyl-2-oxopentanoic acid and 2-Methyl-1-hydroxybutyl-ThPP. (S)-3-Methyl-2-oxopentanoic acid + Thiamin diphosphate <=> 2-Methyl-1-hydroxybutyl-ThPP + CO2 (R07603, EC 1.2.4.4). Catalysed by 2-oxoisovalerate dehydrogenase E1 component subunit alpha: pdhA.
Links 2-Methyl-1-hydroxybutyl-ThPP + Enzyme N6-(lipoyl)lysine and Thiamin diphosphate + [Dihydrolipoyllysine-residue (2-methylpropanoyl)transferase] S-(2-methylbutanoyl)dihydrolipoyllysine. 2-Methyl-1-hydroxybutyl-ThPP + Enzyme N6-(lipoyl)lysine <=> [Dihydrolipoyllysine-residue (2-methylpropanoyl)transferase] S-(2-methylbutanoyl)dihydrolipoyllysine + Thiamin diphosphate (R07604, EC 1.2.4.4). Catalysed by 2-oxoisovalerate dehydrogenase E1 component subunit alpha: pdhA.

## Modules complete in this genome
Glycine cleavage system (M00621)
Pyruvate oxidation, pyruvate => acetyl-CoA (M00307)
Lipoic acid biosynthesis, plants and bacteria, octanoyl-ACP => dihydrolipoyl-E2/H (M00881)
